A KEGG organism pathway
Organism: Camelus dromedarius (Arabian camel) (Eukaryotes > Animals > Mammals > Artiodactyla)
The steps and any description are KEGG's general ones. This genome's genes are matched to them by orthology.

Interactions and regulation (reference wiring, genes placed by orthology):
* GSTP1/105104415 [GSTP] has lost its interaction with 2-Amino-1-methyl-6-phenylimidazo[4,5-b]pyridine.
* CDKN1B has lost its interaction with the complex of CDK2 + CCNE2/CCNE1.
* The complex of CDK2 + CCNE2/CCNE1 phosphorylates RB1.
* PTEN has lost its interaction with Phosphatidylinositol-3,4,5-trisphosphate.
* NKX3-1 has lost its interaction with AKT2/AKT3/AKT1.
* AKT2/AKT3/AKT1 activates MDM2, CHUK/IKBKB/IKBKG and MTOR by phosphorylation.
* AKT2/AKT3/AKT1 inhibits CASP9, BAD, FOXO1, CDKN1A, CDKN1B and GSK3B by phosphorylation.
* CHUK/IKBKB/IKBKG phosphorylates NFKBIA.
* MDM2 inhibits TP53.
* GSK3B inhibits ATF4 group (ATF4, CREB1, CREB5, CREB3L4, CREB3L2, CREB3, CREB3L3, CREB3L1) and CTNNB1 by phosphorylation.
* ATF4 group inhibits EP300/CREBBP.
* EP300/CREBBP has lost its interaction with TP53.
* CTNNB1 inhibits EP300/CREBBP.
* CTNNB1 activates TCF7 group (TCF7, TCF7L1, TCF7L2, LEF1).
* TCF7 group induces expression of CCND1.
* E2F1/E2F2/E2F3 dissociates from RB1.
* EGF group (EGF, PDGFA, PDGFB, INS, PDGFC, PDGFD, IGF1, TGFA) activates EGFR group (EGFR, FGFR1, PDGFRA, ERBB2, INSRR, IGF1R, PDGFRB, FGFR2).
* EGFR group activates PIK3CA group (PIK3CA, PIK3CB, PIK3CD, PIK3R1, PIK3R3, PIK3R2) and GRB2.
* PIK3CA group activates PDPK1 and AKT2/AKT3/AKT1 via Phosphatidylinositol-3,4,5-trisphosphate.
* PDPK1 activates AKT2/AKT3/AKT1 by phosphorylation.
* GRB2 activates SOS2/SOS1.
* SOS2/SOS1 activates HRAS/KRAS/NRAS.
* HRAS/KRAS/NRAS activates BRAF/RAF1/ARAF.
* BRAF/RAF1/ARAF activates MAP2K1/MAP2K2 by phosphorylation.
* MAP2K1/MAP2K2 activates MAPK1/MAPK3 by phosphorylation.
* MAPK1/MAPK3 acts indirectly on AR.
* NFKB1/RELA dissociates from NFKBIA.
* NFKB1/RELA induces expression of BCL2.
* Dihydrotestosterone activates the complex of AR + HSP90AB1/HSP90AA1/HSP90B1.
* The complex of AR + HSP90AB1/HSP90AA1/HSP90B1 activates AR.
* Testosterone activates the complex of AR + HSP90AB1/HSP90AA1/HSP90B1.
* Progesterone/Flutamide/Estradiol-17beta activates the complex of AR + HSP90AB1/HSP90AA1/HSP90B1.

Genes:
* PIK3CA (105085928): phosphatidylinositol 4,5-bisphosphate 3-kinase catalytic subunit alpha isoform [K00922; EC 2.7.1.153]
* PIK3CB (105086305): phosphatidylinositol 4,5-bisphosphate 3-kinase catalytic subunit beta isoform [K00922; EC 2.7.1.153]
* PIK3CD (105107003): phosphatidylinositol 4,5-bisphosphate 3-kinase catalytic subunit delta isoform [K00922; EC 2.7.1.153]
* PTEN (105088956): phosphatidylinositol 3,4,5-trisphosphate 3-phosphatase and dual-specificity protein phosphatase PTEN [K01110; EC 3.1.3.16, 3.1.3.48, 3.1.3.67]
* PLAT (105086430): tissue-type plasminogen activator [K01343; EC 3.4.21.68]
* PLAU (105092451): urokinase-type plasminogen activator [K01348; EC 3.4.21.73]
* MMP3 (105087168): stromelysin-1 [K01394; EC 3.4.24.17]
* MMP9 (105087845): matrix metalloproteinase-9 [K01403; EC 3.4.24.35]
* CTNNB1 (105084622): catenin beta-1 [K02105]
* BAD (105101547): bcl2-associated agonist of cell death isoform X1 [K02158]
* BCL2 (105088999): LOW QUALITY PROTEIN: apoptosis regulator Bcl-2 [K02161]
* CDK2 (105086385): cyclin-dependent kinase 2 isoform X1 [K02206; EC 2.7.11.22]
* NFKB1 (105089560): nuclear factor NF-kappa-B p105 subunit isoform X1 [K02580]
* TCF7 (105090254): LOW QUALITY PROTEIN: transcription factor 7 [K02620]
* PIK3R1 (105084758): phosphatidylinositol 3-kinase regulatory subunit alpha isoform X1 [K02649]
* PIK3R3 (105092913): phosphatidylinositol 3-kinase regulatory subunit gamma isoform X2 [K02649]
* PIK3R2 (105101867): phosphatidylinositol 3-kinase regulatory subunit beta isoform X1 [K02649]
* HRAS (105105427): GTPase HRas isoform X1 [K02833]
* GSK3B (105090321): glycogen synthase kinase-3 beta isoform X1 [K03083; EC 2.7.11.26]
* SOS2 (105091467): LOW QUALITY PROTEIN: son of sevenless homolog 2 [K03099]
* SOS1 (105103654): son of sevenless homolog 1 isoform X1 [K03099]
* HSP90AB1 (105088639): heat shock protein HSP 90-beta [K04079]
* HSP90AA1 (105103462): heat shock protein HSP 90-alpha [K04079]
* EGF (105089905): pro-epidermal growth factor isoform X1 [K04357]
* PDGFA (105102061): platelet-derived growth factor subunit A isoform X1 [K04359]
* EGFR (105105749): LOW QUALITY PROTEIN: epidermal growth factor receptor [K04361; EC 2.7.10.1]
* FGFR1 (105105270): fibroblast growth factor receptor 1 isoform X1 [K04362; EC 2.7.10.1]
* PDGFRA (105103397): platelet-derived growth factor receptor alpha [K04363; EC 2.7.10.1]
* GRB2 (105104642): growth factor receptor-bound protein 2 [K04364]
* BRAF (105091663): serine/threonine-protein kinase B-raf isoform X1 [K04365; EC 2.7.11.1]
* RAF1 (105093099): RAF proto-oncogene serine/threonine-protein kinase isoform X1 [K04366; EC 2.7.11.1]
* MAP2K1 (105093267): dual specificity mitogen-activated protein kinase kinase 1 [K04368; EC 2.7.12.2]
* MAP2K2 (105105302): dual specificity mitogen-activated protein kinase kinase 2 isoform X1 [K04369; EC 2.7.12.2]
* MAPK1 (105095214): mitogen-activated protein kinase 1 [K04371; EC 2.7.11.24]
* MAPK3 (105102769): mitogen-activated protein kinase 3 [K04371; EC 2.7.11.24]
* ATF4 (105091928): cyclic AMP-dependent transcription factor ATF-4 [K04374]
* IL1R2 (105099111): interleukin 1 receptor type II [K04387]
* CASP9 (105107056): LOW QUALITY PROTEIN: caspase-9 [K04399; EC 3.4.22.62]
* TP53 (105103011): cellular tumor antigen p53 [K04451]
* AKT2 (105093393): RAC-beta serine/threonine-protein kinase isoform X1 [K04456; EC 2.7.11.1]
* AKT3 (105099264): RAC-gamma serine/threonine-protein kinase isoform X3 [K04456; EC 2.7.11.1]
* AKT1 (105104845): RAC-alpha serine/threonine-protein kinase isoform X1 [K04456; EC 2.7.11.1]
* CHUK (105084316): inhibitor of nuclear factor kappa-B kinase subunit alpha isoform X1 [K04467; EC 2.7.11.10]
* TCF7L1 (105104146): transcription factor 7-like 1 [K04490]
* TCF7L2 (105091689): transcription factor 7-like 2 isoform X1 [K04491]
* LEF1 (105105289): lymphoid enhancer-binding factor 1 isoform X1 [K04492]
* EP300 (105091909): histone acetyltransferase p300 [K04498; EC 2.3.1.48]
* CREBBP (105099829): CREB-binding protein [K04498; EC 2.3.1.48]
* CCND1 (105104393): LOW QUALITY PROTEIN: G1/S-specific cyclin-D1 [K04503]
* INS (116152037): insulin [K04526]
* GRM1 (105092074): metabotropic glutamate receptor 1 [K04603]
* GRM5 (105098361): LOW QUALITY PROTEIN: metabotropic glutamate receptor 5 [K04604]
* NFKBIA (105092140): NF-kappa-B inhibitor alpha [K04734]
* RELA (105102595): transcription factor p65 isoform X1 [K04735]
* ERBB2 (105099069): receptor tyrosine-protein kinase erbB-2 [K05083; EC 2.7.10.1]
* INSRR (105105673): LOW QUALITY PROTEIN: insulin receptor-related protein [K05086; EC 2.7.10.1]
* IGF1R (105093441): insulin-like growth factor 1 receptor [K05087; EC 2.7.10.1]
* PDGFRB (105098486): platelet-derived growth factor receptor beta [K05089; EC 2.7.10.1]
* FGFR2 (105104060): fibroblast growth factor receptor 2 isoform X4 [K05093; EC 2.7.10.1]
* PDGFC (105101177): platelet-derived growth factor C isoform X1 [K05450]
* PDGFD (116155424): platelet-derived growth factor D [K05450]
* IGF1 (105097468): insulin-like growth factor I isoform X1 [K05459]
* CREB1 (105093562): cyclic AMP-responsive element-binding protein 1 isoform X2 [K05870]
* PDPK1 (105099701): 3-phosphoinositide-dependent protein kinase 1 isoform X2 [K06276; EC 2.7.11.1]
* RB1 (105101803): LOW QUALITY PROTEIN: retinoblastoma-associated protein [K06618]
* E2F3 (105089193): transcription factor E2F3 isoform X1 [K06620]
* CDKN1B (105094245): cyclin-dependent kinase inhibitor 1B [K06624]
* CDKN1A (105101330): cyclin-dependent kinase inhibitor 1 isoform X2 [K06625]
* CCNE2 (105085741): G1/S-specific cyclin-E2 [K06626]
* CCNE1 (105096784): G1/S-specific cyclin-E1 [K06626]
* MDM2 (105101086): E3 ubiquitin-protein ligase Mdm2 isoform X1 [K06643; EC 2.3.2.27]
* FOXO1 (105091004): LOW QUALITY PROTEIN: forkhead box protein O1 [K07201]
* MTOR (105107024): serine/threonine-protein kinase mTOR isoform X1 [K07203; EC 2.7.11.1]
* IKBKB (105086448): inhibitor of nuclear factor kappa-B kinase subunit beta [K07209; EC 2.7.11.10]
* IKBKG (105106603): NF-kappa-B essential modulator isoform X1 [K07210]
* KRAS (105100066): GTPase KRas isoform X1 [K07827]
* NRAS (105089630): GTPase NRas [K07828]
* AR (105099630): androgen receptor [K08557]
* TGFA (105088937): protransforming growth factor alpha [K08774]
* ARAF (105102848): serine/threonine-protein kinase A-Raf isoform X1 [K08845; EC 2.7.11.1]
* CREB5 (105095833): cyclic AMP-responsive element-binding protein 5 isoform X1 [K09047]
* CREB3L4 (105089327): cyclic AMP-responsive element-binding protein 3-like protein 4 isoform X1 [K09048]
* CREB3L2 (105091622): cyclic AMP-responsive element-binding protein 3-like protein 2 [K09048]
* CREB3 (105102288): cyclic AMP-responsive element-binding protein 3 [K09048]
* CREB3L3 (105105303): cyclic AMP-responsive element-binding protein 3-like protein 3 isoform X1 [K09048]
* CREB3L1 (105106926): cyclic AMP-responsive element-binding protein 3-like protein 1 [K09048]
* ZEB1 (105086868): LOW QUALITY PROTEIN: zinc finger E-box-binding homeobox 1 [K09299]
* NKX3-1 (116149897): LOW QUALITY PROTEIN: homeobox protein Nkx-3.1 [K09348]
* E2F2 (105088895): transcription factor E2F2 [K09389]
* ERG (105104668): transcriptional regulator ERG isoform X3 [K09435]
* HSP90B1 (105097473): endoplasmin [K09487]
* TMPRSS2 (105101649): transmembrane protease serine 2 isoform X1 [K09633; EC 3.4.21.122]
* SRD5A2 (105095594): 3-oxo-5-alpha-steroid 4-dehydrogenase 2 [K12344; EC 1.3.1.22]
* 105096710: folate receptor alpha [K13649]
* FOLR1 (105096725): folate receptor beta isoform X3 [K13649]
* FOLH1 (105088594): putative N-acetylated-alpha-linked acidic dipeptidase [K14592; EC 3.4.17.21]
* SLC19A1 (105101521): solute carrier family 19 (folate transporter), member 1 [K14609]
* SLC46A1 (105088188): MFS transporter, PCFT/HCP family, solute carrier family 46 (folate transporter), member 1 [K14613]
* ETV5 (105085855): ETS translocation variant 5 isoform X1 [K15593]
* SPINT1 (105096869): Kunitz-type protease inhibitor 1 [K15619]
* PDGFB (105091934): platelet-derived growth factor subunit B [K17386]
* E2F1 (105092697): LOW QUALITY PROTEIN: transcription factor E2F1 [K17454]
* 105104415: glutathione S-transferase P [K23790; EC 2.5.1.18]
* GSTP1 (105104416): glutathione S-transferase P isoform X1 [K23790; EC 2.5.1.18]

The pathway described above: Prostate cancer - Camelus dromedarius (Arabian camel)
KEGG pathway cdk05215
Class: Human Diseases > Cancer: specific types
